Cell wall organisation > hemicellulose > xylan > biosynthesis
Zostera marina, MapMan bin assignment (PLAZA 5.0)

Identifier: 21.2.2.1
Parent bin: Cell wall organisation > hemicellulose > xylan
Child terms with annotated genes: Cell wall organisation > hemicellulose > xylan > biosynthesis > galacturonosyltransferase (10); Cell wall organisation > hemicellulose > xylan > biosynthesis > glucuronosyltransferase activities (6); Cell wall organisation > hemicellulose > xylan > biosynthesis > xylosyltransferase activities (6)

Cell wall organisation > hemicellulose > xylan > biosynthesis > galacturonosyltransferase (10):
Zosma01g27920, Zosma01g27960, Zosma01g28480, Zosma01g35220, Zosma02g23640, Zosma03g19930, Zosma03g27230, Zosma03g32930, Zosma05g29060, Zosma06g01710

Cell wall organisation > hemicellulose > xylan > biosynthesis > glucuronosyltransferase activities (6):
Zosma01g07190 Zosma01g08820 Zosma02g24750 Zosma03g35070 Zosma05g10770 Zosma05g26320

Cell wall organisation > hemicellulose > xylan > biosynthesis > xylosyltransferase activities (6):
- Zosma02g01180
- Zosma03g26310
- Zosma05g30660
- Zosma05g09140
- Zosma03g23250
- Zosma01g18590
